Organism: Arabidopsis thaliana
Source: MapMan bin assignment (MapMan store resource 532)

Genes assigned to this bin (4):
- AT1G29870 (tRNA synthetase class II (G, H, P and S) family protein)
- AT1G29880
- AT3G44740 (Class II aaRS and biotin synthetases superfamily protein)
- EDD1 (glycine-tRNA ligase)

MapMan bin: Protein biosynthesis > aminoacyl-tRNA synthetase activities > glycine-tRNA ligase
Identifier: 17.2.9
Parent bin: Protein biosynthesis > aminoacyl-tRNA synthetase activities
